EMBL GEMs Enterococcus aquimarinus DSM 17690: Aromatic Compound degradation
Organism: Enterococcus aquimarinus DSM 17690
3 reactions.
The model file names no subsystems; reactions are grouped by the subsystem or pathway that their identifiers have in BiGG, VMH, KEGG or MetaCyc, so a group may be only a fragment of its pathway.

1. 4-hydroxybenzoate--coenzyme A ligase (BCOALIG2), EC 6.2.1.27
   4-Hydroxybenzoate + ATP + CoA → AMP + Diphosphate + 4 hydroxybenoyl CoA  (cytosol)

2. 4-hydroxybenzoylCoA reducatse (4HBZR)
   6 H+ + 4 hydroxybenoyl CoA + Ferredoxin (reduced form 4:2) → H2O + Benzoyl-CoA + Ferredoxin (oxidized form 4:2)  (cytosol)

3. Benzoylsuccinyl-CoA thiolase (BSCT)
   CoA + 4 H+ + O-Succinylbenzoyl-CoA ⇌ Succinyl-CoA + Benzoyl-CoA  (cytosol)